# Glyoxylate and dicarboxylate metabolism - Methylovorus sp. MP688
KEGG pathway mep00630
Organism: Methylovorus sp. MP688 (Prokaryotes > Bacteria > Betaproteobacteria > Methylovorus)
Derived from the reference map by orthology, which does not show that the pathway is active here.
Class: Metabolism > Carbohydrate metabolism

## Reactions
2-Phosphoglycolate => Glycolate. 2-Phosphoglycolate + H2O <=> Glycolate + Orthophosphate (R01334, EC 3.1.3.18). Catalysed by phosphoglycolate phosphatase: gph (MPQ_1341), MPQ_1500, MPQ_2462.
Hydrogen peroxide => Oxygen. 2 Hydrogen peroxide <=> Oxygen + 2 H2O (R00009, EC 1.11.1.6). Catalysed by catalase: katE (MPQ_0554), MPQ_2149, MPQ_2614.
Glycine => L-Serine. 5,10-Methylenetetrahydrofolate + Glycine + H2O <=> Tetrahydrofolate + L-Serine (R00945, EC 2.1.2.1). Catalysed by glycine hydroxymethyltransferase: glyA (MPQ_0872).
Glycine => Ammonia. Glycine + Tetrahydrofolate + NAD+ <=> 5,10-Methylenetetrahydrofolate + Ammonia + CO2 + NADH + H+ (R01221, EC 1.4.1.27). Catalysed by dihydrolipoyl dehydrogenase: lpd (MPQ_0690); glycine cleavage system T protein (aminomethyltransferase): MPQ_2414; glycine cleavage system H protein: gcvH (MPQ_0254).
Acetyl-CoA + Oxaloacetate <=> Citrate. Citrate + CoA <=> Acetyl-CoA + H2O + Oxaloacetate (R00351, EC 2.3.3.1). Catalysed by citrate synthase: gltA (MPQ_0064).
Citrate <=> cis-Aconitate. Citrate <=> cis-Aconitate + H2O (R01325, EC 4.2.1.3). Catalysed by aconitate hydratase 2 / 2-methylisocitrate dehydratase: acnB (MPQ_1038).
cis-Aconitate <=> Isocitrate. Isocitrate <=> cis-Aconitate + H2O (R01900, EC 4.2.1.3). Catalysed by aconitate hydratase 2 / 2-methylisocitrate dehydratase: acnB.
Formate <=> CO2. Formate + NAD+ <=> H+ + CO2 + NADH (R00519, EC 1.17.1.9). Catalysed by formate dehydrogenase major subunit: MPQ_1247; formate dehydrogenase iron-sulfur subunit: MPQ_1246; formate dehydrogenase subunit delta: MPQ_1249; formate dehydrogenase subunit gamma: MPQ_1245.
L-Glutamate => L-Glutamine. ATP + L-Glutamate + Ammonia <=> ADP + Orthophosphate + L-Glutamine (R00253, EC 6.3.1.2). Catalysed by glutamine synthetase: glnA (MPQ_0988), MPQ_2365, MPQ_2438.
Acetate => Acetyl-CoA. ATP + Acetate + CoA <=> AMP + Diphosphate + Acetyl-CoA (R00235, EC 6.2.1.1). Catalysed by acetyl-CoA synthetase: acs (MPQ_1644).
4-Hydroxy-2-oxoglutarate <=> Pyruvate + Glyoxylate (R00470, EC 4.1.3.42). Catalysed by 2-dehydro-3-deoxyphosphogluconate aldolase / (4S)-4-hydroxy-2-oxoglutarate aldolase: eda (MPQ_1910).
N-Formylderivatives => Formate. Formamide + H2O <=> Formate + Ammonia (R00524, EC 3.5.1.49). Catalysed by formamidase: MPQ_0731.
N-Formylderivatives => Formate. 10-Formyltetrahydrofolate + H2O <=> Formate + Tetrahydrofolate (R00944, EC 3.5.1.10). Catalysed by formyltetrahydrofolate deformylase: purU (MPQ_2539).

## Compounds on the reference map, across all species
Oxygen; CO2; Ammonia; Pyruvate; Acetyl-CoA; L-Glutamate; 2-Oxoglutarate; Hydrogen peroxide; Acetate; Oxaloacetate; Glycine; Succinate; Glyoxylate; Formate; L-Glutamine; L-Serine; Succinyl-CoA; Propanoyl-CoA; Glycerone phosphate; Butanoyl-CoA; (S)-Malate; Citrate; Glycolate; Hydroxypyruvate; 3-Phospho-D-glycerate; Oxalate; D-Glycerate; Glycolaldehyde; Isocitrate; Oxalyl-CoA; Acetoacetyl-CoA; cis-Aconitate; meso-Tartaric acid; 2-Phospho-D-glycerate; (S)-Methylmalonyl-CoA; Formyl-CoA; Crotonoyl-CoA; Pentanoyl-CoA; (R,R)-Tartaric acid; Dihydroxyfumarate; 2-Phosphoglycolate; 4-Hydroxy-2-oxoglutarate; 2-Hydroxy-3-oxopropanoate; D-Ribulose 1,5-bisphosphate; (R)-Methylmalonyl-CoA; Ethylene glycol; Mesaconate; 3-Ethylmalate; 3-Oxalomalate; 3-Propylmalate; Formyl phosphate; 2-Hydroxy-3-oxoadipate; 2-Hydroxy-3-oxosuccinate; trans-2,3-Epoxysuccinate; (R)-3-Hydroxybutanoyl-CoA; L-threo-3-Methylaspartate; L-Malyl-CoA; L-erythro-3-Methylmalyl-CoA; 2-Methylfumaryl-CoA; N-Formylderivatives; (2S)-Ethylmalonyl-CoA; (2S)-Methylsuccinyl-CoA; (2R)-Ethylmalonyl-CoA; D-Ribulose 1-phosphate

## Related pathways
Glycolysis / Gluconeogenesis; Citrate cycle (TCA cycle); Pentose phosphate pathway; Ascorbate and aldarate metabolism; Fatty acid degradation; Purine metabolism; Alanine, aspartate and glutamate metabolism; Glycine, serine and threonine metabolism; Pyruvate metabolism; Carbon fixation by Calvin cycle; Vitamin B6 metabolism; Nitrogen metabolism
